Gluconeogenesis in Sarcoptes scabiei

Class: Carbohydrate biosynthesis. Proteins placed by automatic annotation (unreviewed entries).

Member: fructose-bisphosphatase (EC 3.1.3.11). Genes: SSS_599 (A0A834VEU0)
  beta-D-fructose 1,6-bisphosphate + H2O = beta-D-fructose 6-phosphate + phosphate [RHEA:11064]
Member: pyruvate carboxylase (EC 6.4.1.1). Genes: SSS_3554 (A0A834R2N3)
  hydrogencarbonate + pyruvate + ATP = oxaloacetate + ADP + phosphate + H(+) [RHEA:20844]
Other members. Genes: SSS_1533 (A0A834REZ4)
